# Virion - Adenovirus - Cyprinus carpio (common carp)
KEGG pathway ccar03267
Organism: Cyprinus carpio (common carp) (Eukaryotes > Animals > Fishes > Cypriniformes)
Genes are placed on KEGG's reference pathway by orthology. The organism may not use every step.
Class: Genetic Information Processing > Information processing in viruses

Genes
* 109045133: T-lymphocyte activation antigen CD80-like isoform X1 [K05412]
* 109052271: coxsackievirus and adenovirus receptor homolog isoform X1 [K06788]
